biotin biosynthesis I in Brevinema sp.
Subsystem of Brevinema_sp__NWS_MAG_00003__testmultiplegenomes_RAST_fbamodel_SEED_model (TheMEMOLab/SalmonMicrobialGenomeAtlas_SMGA), a genome-scale metabolic model of Brevinema sp.. It holds 6 reactions and 4 genes.
The model file names no subsystems; reactions are grouped by the subsystem or pathway that their identifiers have in BiGG, VMH, KEGG or MetaCyc, so a group may be only a fragment of its pathway.

reaction | equation | compartment | EC | gene rule | PMID
rxn47768_c0: 3 oxo glutaryl acp methyl ester synthase | Malonyl-acyl-carrierprotein- + Malonyl-acp-methyl-ester <-> CO2 + ACP + 3-Ketoglutaryl-ACP-methyl-ester | cytosol_0 | - | Brevinema_sp._NWS_MAG_00003__testmultiplegenomes.RAST.CDS.559 | -
rxn21857_c0: 3-oxo-glutaryl-[acp] methyl ester reductase | NADPH + H+ + 3-Ketoglutaryl-ACP-methyl-ester <-> NADP + 3-Hydroxyglutaryl-ACP-methyl-ester | cytosol_0 | 1.1.1.100 | Brevinema_sp._NWS_MAG_00003__testmultiplegenomes.RAST.CDS.560 | -
rxn21858_c0: RXN-11477 | 3-Hydroxyglutaryl-ACP-methyl-ester -> H2O + Enoylglutaryl-ACP-methyl-esters | cytosol_0 | 4.2.1.59 | Brevinema_sp._NWS_MAG_00003__testmultiplegenomes.RAST.CDS.1057 | -
rxn21859_c0: RXN-11478 | NADPH + H+ + Enoylglutaryl-ACP-methyl-esters <-> NADP + Glutaryl-ACP-methyl-esters | cytosol_0 | 1.3.1.10 | Brevinema_sp._NWS_MAG_00003__testmultiplegenomes.RAST.CDS.974 | -
rxn21861_c0: 3-oxo-pimeloyl-[acp] methyl ester reductase | NADPH + H+ + 3-Ketopimeloyl-ACP-methyl-esters <-> NADP + 3-hydroxypimeloyl-ACP-methyl-esters | cytosol_0 | 1.1.1.100 | Brevinema_sp._NWS_MAG_00003__testmultiplegenomes.RAST.CDS.560 | -
rxn21862_c0: RXN-11481 | 3-hydroxypimeloyl-ACP-methyl-esters -> H2O + Enoylpimeloyl-ACP-methyl-esters | cytosol_0 | 4.2.1.59 | Brevinema_sp._NWS_MAG_00003__testmultiplegenomes.RAST.CDS.1057 | -